Organism: Ornithinimicrobium humiphilum. Proteins placed by automatic annotation (unreviewed entries).

Sub-pathway: FMN from riboflavin (ATP route)
Step 1 of 1: riboflavin kinase (EC 2.7.1.26); FAD synthase (EC 2.7.7.2). Genes: FB476_2093 (A0A543KQ27)
  riboflavin + ATP = FMN + ADP + H(+) [RHEA:14357]
  FMN + ATP + H(+) = FAD + diphosphate [RHEA:17237]

Pathway: FMN biosynthesis (cofactor biosynthesis) in Ornithinimicrobium humiphilum.
